A KEGG organism pathway
Organism: Sphingomonas changnyeongensis (Prokaryotes > Bacteria > Alphaproteobacteria > Sphingomonas)
Genes are placed on KEGG's reference pathway by orthology. The organism may not use every step.

## Reactions
* 2-Oxo-3-hydroxy-4-phosphobutanoate <=> O-Phospho-4-hydroxy-L-threonine. O-Phospho-4-hydroxy-L-threonine + 2-Oxoglutarate <=> 2-Oxo-3-hydroxy-4-phosphobutanoate + L-Glutamate (R05085, EC 2.6.1.52). Catalysed by phosphoserine aminotransferase: GVO57_02775.
* 3-Amino-2-oxopropyl phosphate => Pyridoxine phosphate. 3-Amino-2-oxopropyl phosphate + 1-Deoxy-D-xylulose 5-phosphate <=> Pyridoxine phosphate + Orthophosphate + 2 H2O (R05838, EC 2.6.99.2). Catalysed by pyridoxine 5-phosphate synthase: GVO57_02685.
* Pyridoxine phosphate => Pyridoxal phosphate. Pyridoxine phosphate + Oxygen <=> Hydrogen peroxide + Pyridoxal phosphate (R00278, EC 1.4.3.5). Catalysed by pyridoxamine 5'-phosphate oxidase: pdxH (GVO57_02740), GVO57_07590.
* O-Phospho-4-hydroxy-L-threonine => 4-Hydroxy-L-threonine. O-Phospho-4-hydroxy-L-threonine + H2O <=> 4-Hydroxy-L-threonine + Orthophosphate (R05086, EC 4.2.3.1). Catalysed by threonine synthase: GVO57_02640.
* Pyridoxine <=> Pyridoxal. Pyridoxine + Oxygen <=> Pyridoxal + Hydrogen peroxide (R01711, EC 1.4.3.5). Catalysed by pyridoxamine 5'-phosphate oxidase: pdxH, GVO57_07590.
* Pyridoxamine phosphate => Pyridoxal phosphate. Pyridoxamine phosphate + H2O + Oxygen <=> Pyridoxal phosphate + Ammonia + Hydrogen peroxide (R00277, EC 1.4.3.5). Catalysed by pyridoxamine 5'-phosphate oxidase: pdxH, GVO57_07590.
* Pyridoxamine <=> Pyridoxal. Pyridoxamine + H2O + Oxygen <=> Pyridoxal + Ammonia + Hydrogen peroxide (R01710, EC 1.4.3.5). Catalysed by pyridoxamine 5'-phosphate oxidase: pdxH, GVO57_07590.

The pathway described above: Vitamin B6 metabolism - Sphingomonas changnyeongensis
KEGG pathway schy00750
Class: Metabolism > Metabolism of cofactors and vitamins
